A KEGG organism pathway
Organism: Sinorhizobium fredii HH103 (Prokaryotes > Bacteria > Alphaproteobacteria > Sinorhizobium)
The steps and any description are KEGG's general ones. This genome's genes are matched to them by orthology.

Reaction sequence 1 (genes listed for only part of it)
(1) Sulfur-carrier protein => Adenylyl-[sulfur-carrier protein]. Reaction R07459. No gene is listed for this step.
(2) Adenylyl-[sulfur-carrier protein] => Thiocarboxy-[sulfur-carrier protein]. Reaction R07461. No gene is listed for this step.
(3) New starting compound: Glycine => Iminoglycine. Glycine + Oxygen <=> Iminoglycine + Hydrogen peroxide (R07463, EC 1.4.3.19). Catalysed by glycine oxidase: SFHH103_02267, thiO (SFHH103_06476).
(4) 1-Deoxy-D-xylulose 5-phosphate + Iminoglycine + Thiocarboxy-[sulfur-carrier protein] => 2-[(2R,5Z)-2-Carboxy-4-methylthiazol-5(2H)-ylidene]ethyl phosphate. 1-Deoxy-D-xylulose 5-phosphate + Iminoglycine + Thiocarboxy-[sulfur-carrier protein] <=> 2-[(2R,5Z)-2-Carboxy-4-methylthiazol-5(2H)-ylidene]ethyl phosphate + Sulfur-carrier protein + 2 H2O (R10247, EC 2.8.1.10). Catalysed by thiazole synthase: thiG (SFHH103_06478).
(5) 2-[(2R,5Z)-2-Carboxy-4-methylthiazol-5(2H)-ylidene]ethyl phosphate => 2-(2-Carboxy-4-methylthiazol-5-yl)ethyl phosphate. Reaction R09977. No gene is listed for this step.
(6) New starting compound: Aminoimidazole ribotide => 4-Amino-2-methyl-5-(phosphooxymethyl)pyrimidine. Aminoimidazole ribotide + S-Adenosyl-L-methionine <=> 4-Amino-2-methyl-5-(phosphooxymethyl)pyrimidine + 5'-Deoxyadenosine + L-Methionine + Formate + CO (R03472, EC 4.1.99.17). Catalysed by phosphomethylpyrimidine synthase: thiC (SFHH103_06475).
(7) 4-Amino-2-methyl-5-(phosphooxymethyl)pyrimidine => 4-Amino-5-hydroxymethyl-2-methylpyrimidine diphosphate. ATP + 4-Amino-2-methyl-5-(phosphooxymethyl)pyrimidine <=> ADP + 4-Amino-5-hydroxymethyl-2-methylpyrimidine diphosphate (R04509, EC 2.7.4.7). Catalysed by hydroxymethylpyrimidine/phosphomethylpyrimidine kinase: thiD (SFHH103_05371).
(8) 4-Amino-5-hydroxymethyl-2-methylpyrimidine diphosphate + 2-(2-Carboxy-4-methylthiazol-5-yl)ethyl phosphate => Thiamin monophosphate. 4-Amino-5-hydroxymethyl-2-methylpyrimidine diphosphate + 2-(2-Carboxy-4-methylthiazol-5-yl)ethyl phosphate <=> Thiamin monophosphate + Diphosphate + CO2 (R10712, EC 2.5.1.3). Catalysed by thiamine-phosphate pyrophosphorylase: thiE (SFHH103_02837), thiE (SFHH103_06479).
(9) Thiamin monophosphate => Thiamin diphosphate. Reaction R00617. No gene is listed for this step.

Reaction sequence 2 (genes listed for only part of it)
(1) 5-(2-Hydroxyethyl)-4-methylthiazole => 4-Methyl-5-(2-phosphooxyethyl)thiazole. Reaction R04448. No gene is listed for this step.
(2) New starting compound: 4-Amino-5-hydroxymethyl-2-methylpyrimidine => 4-Amino-2-methyl-5-(phosphooxymethyl)pyrimidine. ATP + 4-Amino-5-hydroxymethyl-2-methylpyrimidine <=> ADP + 4-Amino-2-methyl-5-(phosphooxymethyl)pyrimidine (R03471, EC 2.7.1.49). Catalysed by hydroxymethylpyrimidine/phosphomethylpyrimidine kinase: thiD.
(3) 4-Amino-2-methyl-5-(phosphooxymethyl)pyrimidine => 4-Amino-5-hydroxymethyl-2-methylpyrimidine diphosphate. Reaction R04509 (thiD), as in step 7 of reaction sequence 1.
(4) 4-Amino-5-hydroxymethyl-2-methylpyrimidine diphosphate + 4-Methyl-5-(2-phosphooxyethyl)thiazole => Thiamin monophosphate. 4-Amino-5-hydroxymethyl-2-methylpyrimidine diphosphate + 4-Methyl-5-(2-phosphooxyethyl)thiazole <=> Diphosphate + Thiamin monophosphate (R03223, EC 2.5.1.3). Catalysed by thiamine-phosphate pyrophosphorylase: thiE.

Further reactions
  Thiamin monophosphate => Thiamine. Thiamin monophosphate + H2O <=> Thiamine + Orthophosphate (R02135, EC 3.1.3.1). Catalysed by alkaline phosphatase: phob3 (SFHH103_03768).
  Thiamine => Thiamin diphosphate. ATP + Thiamine <=> AMP + Thiamin diphosphate (R00619, EC 2.7.6.2). Catalysed by thiamine pyrophosphokinase: SFHH103_03277.
  Thiamin diphosphate => Thiamin triphosphate. Thiamin diphosphate + ADP <=> Thiamin triphosphate + AMP (R11319, EC 2.7.4.3). Catalysed by adenylate kinase: adk (SFHH103_01096).
  D-Glyceraldehyde 3-phosphate + Pyruvate => 1-Deoxy-D-xylulose 5-phosphate. Pyruvate + D-Glyceraldehyde 3-phosphate <=> 1-Deoxy-D-xylulose 5-phosphate + CO2 (R05636, EC 2.2.1.7). Catalysed by 1-deoxy-D-xylulose-5-phosphate synthase: dxs (SFHH103_00558).
  [Enzyme]-cysteine + L-Cysteine => [Enzyme]-S-sulfanylcysteine. [Enzyme]-cysteine + L-Cysteine <=> [Enzyme]-S-sulfanylcysteine + L-Alanine (R07460, EC 2.8.1.7). Catalysed by cysteine desulfurase: SFHH103_01433.

Compounds on the reference map, across all species
NAD+; Pyridoxal phosphate; Pyruvate; Glycine; Thiamin diphosphate; L-Tyrosine; L-Cysteine; D-Glyceraldehyde 3-phosphate; Thiamine; Thiamin monophosphate; 4-Amino-5-hydroxymethyl-2-methylpyrimidine; Thiamine acetic acid; Thiamin triphosphate; Aminoimidazole ribotide; 5-(2-Hydroxyethyl)-4-methylthiazole; 4-Methyl-5-(2-phosphooxyethyl)thiazole; 4-Amino-2-methyl-5-(phosphooxymethyl)pyrimidine; 4-Amino-5-hydroxymethyl-2-methylpyrimidine diphosphate; Thiamine aldehyde; 1-Deoxy-D-xylulose 5-phosphate; Iminoglycine; Sulfur-carrier protein; [Enzyme]-cysteine; [Enzyme]-S-sulfanylcysteine; Adenylyl-[sulfur-carrier protein]; Thiocarboxy-[sulfur-carrier protein]; N-Formyl-4-amino-5-aminomethyl-2-methylpyrimidine; 2-[(2R,5Z)-2-Carboxy-4-methylthiazol-5(2H)-ylidene]ethyl phosphate; 2-(2-Carboxy-4-methylthiazol-5-yl)ethyl phosphate; 4-Amino-5-aminomethyl-2-methylpyrimidine; ADP-5-ethyl-4-methylthiazole-2-carboxylate

Name of this pathway: Thiamine metabolism - Sinorhizobium fredii HH103
KEGG pathway sfh00730
Class: Metabolism > Metabolism of cofactors and vitamins

Related pathways
  Glycolysis / Gluconeogenesis; Purine metabolism; Glycine, serine and threonine metabolism; Cysteine and methionine metabolism; Phenylalanine, tyrosine and tryptophan biosynthesis; Vitamin B6 metabolism
